MapMan bin: Nucleotide metabolism > pyrimidines > de novo biosynthesis > CTP synthetase
Species: Lupinus albus
Database: MapMan bin assignment (PLAZA 5.0)
Identifier: 6.2.1.6
Parent bin: Nucleotide metabolism > pyrimidines > de novo biosynthesis

Genes assigned to this bin (9):
- Lalb_Chr25g0284031
- Lalb_Chr01g0015681
- Lalb_Chr20g0108281
- Lalb_Chr09g0334581
- Lalb_Chr06g0166621
- Lalb_Chr02g0146661
- Lalb_Chr05g0229051
- Lalb_Chr01g0007271
- Lalb_Chr09g0334591
